L-methionine biosynthesis via de novo pathway in Paenibacillus rigui

Class: Amino-acid biosynthesis. Proteins placed by automatic annotation (unreviewed entries).

Sub-pathway: L-homoserine from L-aspartate
Step 1 of 3: aspartate kinase (EC 2.7.2.4). Genes: CF651_19670 (A0A229UN54), CF651_03610 (A0A229UXH7)
  L-aspartate + ATP = 4-phospho-L-aspartate + ADP [RHEA:23776]
Step 2 of 3: aspartate-semialdehyde dehydrogenase (EC 1.2.1.11). Genes: asd (CF651_19665, A0A229UN29)
  L-aspartate 4-semialdehyde + phosphate + NADP(+) = 4-phospho-L-aspartate + NADPH + H(+) [RHEA:24284]
Step 3 of 3: homoserine dehydrogenase (EC 1.1.1.3). Genes: CF651_08280 (A0A229UT73)
  L-homoserine + NADP(+) = L-aspartate 4-semialdehyde + NADPH + H(+) [RHEA:15761]

Sub-pathway: L-methionine from L-homocysteine (MetE route)
Step 1 of 1: 5-methyltetrahydropteroyltriglutamate--homocysteine S-methyltransferase (EC 2.1.1.14). Genes: metE (CF651_23585, A0A229UKR5)
  5-methyltetrahydropteroyltri-L-glutamate + L-homocysteine = tetrahydropteroyltri-L-glutamate + L-methionine [RHEA:21196]

Sub-pathway: L-methionine from L-homocysteine (MetH route)
Step 1 of 1: methionine synthase (EC 2.1.1.13). Genes: metH (CF651_02045, A0A229UXP2)
  (6S)-5-methyl-5,6,7,8-tetrahydrofolate + L-homocysteine = (6S)-5,6,7,8-tetrahydrofolate + L-methionine [RHEA:11172]

Sub-pathway: O-acetyl-L-homoserine from L-homoserine
Step 1 of 1: homoserine O-acetyltransferase (EC 2.3.1.31). Genes: metAA (CF651_09305, A0A229UT79)
  L-homoserine + acetyl-CoA = O-acetyl-L-homoserine + CoA [RHEA:13701]
